Organism: Solanum tuberosum
Source: MapMan bin assignment (Mercator4 v7, UniTato)

Genes assigned to this bin (1):
- Soltu.DM.08G004510

MapMan bin: Protein homeostasis > ubiquitin-proteasome system > ubiquitin-fold protein conjugation > CULLIN-based E3 ubiquitin ligase activities > CUL4-based E3 ubiquitin ligase complexes > DCAF substrate adaptor component activities > COP10-DET1 substrate adaptor module > component *(DDA)
Identifier: 19.2.2.12.5.3.21.3
Parent bin: Protein homeostasis > ubiquitin-proteasome system > ubiquitin-fold protein conjugation > CULLIN-based E3 ubiquitin ligase activities > CUL4-based E3 ubiquitin ligase complexes > DCAF substrate adaptor component activities > COP10-DET1 substrate adaptor module
